Hydrogen sulfide biosynthesis in Heliomicrobium undosum

Class: Sulfur metabolism. Proteins placed by automatic annotation (unreviewed entries).

Sub-pathway: sulfite from sulfate
Step 2 of 3: adenylyl-sulfate kinase (EC 2.7.1.25). Genes: cysC (GTO91_09430, A0A845L135)
  adenosine 5'-phosphosulfate + ATP = 3'-phosphoadenylyl sulfate + ADP + H(+) [RHEA:24152]
